Thiamine diphosphate biosynthesis in Peltaster fructicola

Class: Cofactor biosynthesis. Proteins placed by automatic annotation (unreviewed entries).

Sub-pathway: thiamine diphosphate from thiamine
Step 1 of 1: thiamine diphosphokinase (EC 2.7.6.2). Genes: AMS68_006643 (A0A6H0Y2G3)
  thiamine + ATP = thiamine diphosphate + AMP + H(+) [RHEA:11576]

Sub-pathway: thiamine phosphate from 4-amino-2-methyl-5-diphosphomethylpyrimidine and 4-methyl-5-(2-phosphoethyl)-thiazole
Step 1 of 1: thiamine phosphate synthase (EC 2.5.1.3); hydroxyethylthiazole kinase (EC 2.7.1.50). Genes: AMS68_006628 (A0A6H0Y2G9)
  2-[(2R,5Z)-2-carboxy-4-methylthiazol-5(2H)-ylidene]ethyl phosphate + 4-amino-2-methyl-5-(diphosphooxymethyl)pyrimidine + 2 H(+) = thiamine phosphate + CO2 + diphosphate [RHEA:47844]
  2-(2-carboxy-4-methylthiazol-5-yl)ethyl phosphate + 4-amino-2-methyl-5-(diphosphooxymethyl)pyrimidine + 2 H(+) = thiamine phosphate + CO2 + diphosphate [RHEA:47848]
  4-methyl-5-(2-phosphooxyethyl)-thiazole + 4-amino-2-methyl-5-(diphosphooxymethyl)pyrimidine + H(+) = thiamine phosphate + diphosphate [RHEA:22328]
  5-(2-hydroxyethyl)-4-methylthiazole + ATP = 4-methyl-5-(2-phosphooxyethyl)-thiazole + ADP + H(+) [RHEA:24212]

Not placed at a step:
Member. Genes: AMS68_005541 (A0A6H0XZ46)
  N(6)-(pyridoxal phosphate)-L-lysyl-[4-amino-5-hydroxymethyl-2-methylpyrimidine phosphate synthase] + L-histidyl-[4-amino-5-hydroxymethyl-2-methylpyrimidine phosphate synthase] + 2 Fe(3+) + 4 H2O = L-lysyl-[4-amino-5-hydroxymethyl-2-methylpyrimidine phosphate synthase] + (2S)-2-amino-5-hydroxy-4-oxopentanoyl-[4-amino-5-hydroxymethyl-2-methylpyrimidine phosphate synthase] + 4-amino-2-methyl-5-(phosphooxymethyl)pyrimidine + 3-oxopropanoate + 2 Fe(2+) + 2 H(+) [RHEA:65756]
